Organism: Punica granatum
Source: MapMan bin assignment (PLAZA 5.0)

Reduction-based strategy (10):
PGR142G3572, PGR044G2752, PGR142G1709, PGR042G0592, PGR102G1669, PGR042G0566, PGR042G3318, PGR142G2765, PGR142G2562, PGR042G0937

Iron (45):
PGR004G0935, PGR004G1234, PGR004G1364, PGR031G0064, PGR031G1009, PGR031G1449, PGR031G1936, PGR031G2314, PGR031G2658, PGR031G3255, PGR031G3341, PGR031G3695, PGR042G1113, PGR042G1899, PGR042G2770, PGR044G0268, PGR044G0310, PGR044G1549, PGR044G1873, PGR083G0633, PGR083G1547, PGR083G1736, PGR083G2477, PGR083G2538, PGR083G2754,
PGR102G0281, PGR102G0619, PGR102G0637, PGR102G0738, PGR102G1531, PGR102G1997, PGR119G0495, PGR119G0673, PGR119G2191, PGR142G0577, PGR142G0589, PGR142G2285, PGR142G2353, PGR142G2545, PGR142G2609, PGR142G2723, PGR142G2876, PGR142G2907, PGR142G3074, PGR142G3187

Copper (13):
PGR031G0339, PGR031G0435, PGR031G0974, PGR031G2314, PGR044G1282, PGR044G2188, PGR119G0451, PGR119G0465, PGR119G1867, PGR142G2907, PGR142G3002, PGR142G3331, PGR142G3593

MapMan bin: Nutrient uptake > metal homeostasis
Identifier: 25.4
Parent bin: Nutrient uptake
Child terms with annotated genes: Nutrient uptake > metal homeostasis > reduction-based strategy uptake (10); Nutrient uptake > metal homeostasis > iron (45); Nutrient uptake > metal homeostasis > copper (13)
